JPT1
Organism: Homo sapiens
Evidence: text mining, prediction, high-throughput screens or automatic expansion of pathway diagrams; not curated as such by hand
Identifier: Q9UK76
Protein name: Jupiter microtubule associated homolog 1

Text-mined or predicted regulation:
- EGF (Pro-epidermal growth factor) acts on JPT1 [BEL-Large-Corpus; PMID 17081983]
- Transcription factors without a cited paper, each regulates transcription of JPT1: CEBPZ, IRF3, SMAD5, ZHX2 [ReMap, DoRothEA confidence D]; E2F4 [ARACNe-GTEx, PAZAR, DoRothEA confidence D]; EBF1, SPI1, USF1 [ENCODE-distal]; EGR1, ETS1, HNF4A, STAT1, TFAP2C [PAZAR, DoRothEA confidence D]; FOS [JASPAR, PAZAR, DoRothEA confidence C]; SP1 [ENCODE-proximal]
- Phosphorylation at Ser87 by EGF [BEL-Large-Corpus; PMID 17081983]
- Phosphorylation at Ser88 by EGF [BEL-Large-Corpus; PMID 17081983]